Protein glycosylation in Chlamydomonas incerta

Class: Protein modification. Proteins placed by automatic annotation (unreviewed entries).

Member: UDP-N-acetylglucosamine--dolichyl-phosphate N-acetylglucosaminephosphotransferase (EC 2.7.8.15). Genes: HXX76_003485 (A0A835TB17)
  a di-trans,poly-cis-dolichyl phosphate + UDP-N-acetyl-alpha-D-glucosamine = an N-acetyl-alpha-D-glucosaminyl-diphospho-di-trans,poly-cis-dolichol + UMP [RHEA:13289]
Member: dolichyl-phosphate beta-D-mannosyltransferase (EC 2.4.1.83). Genes: HXX76_004245 (A0A835TAK1)
  a di-trans,poly-cis-dolichyl phosphate + GDP-alpha-D-mannose = a di-trans,poly-cis-dolichyl beta-D-mannosyl phosphate + GDP [RHEA:21184]
Member: dolichyl-diphosphooligosaccharide--protein glycotransferase (EC 2.4.99.18). Genes: HXX76_003623 (A0A835T8B3), HXX76_006067 (A0A835TEP7)
  a di-trans,poly-cis-dolichyl diphosphooligosaccharide + L-asparaginyl-[protein] = N(4)-(oligosaccharide-(1->4)-N-acetyl-beta-D-glucosaminyl-(1->4)-N-acetyl-beta-D-glucosaminyl)-L-asparaginyl-[protein] + a di-trans,poly-cis-dolichyl diphosphate + H(+) [RHEA:22980]
Member: GDP-Man:Man1GlcNAc2-PP-dolichol alpha-1,3-mannosyltransferase (EC 2.4.1.132); GDP-Man:Man2GlcNAc2-PP-dolichol alpha-1,6-mannosyltransferase (EC 2.4.1.257). Genes: HXX76_012254 (A0A835VTV1)
  a beta-D-Man-(1->4)-beta-D-GlcNAc-(1->4)-alpha-D-GlcNAc-diphospho-di-trans,poly-cis-dolichol + GDP-alpha-D-mannose = an alpha-D-Man-(1->3)-beta-D-Man-(1->4)-beta-D-GlcNAc-(1->4)-alpha-D-GlcNAc-diphospho-di-trans,poly-cis-dolichol + GDP + H(+) [RHEA:29515]
  an alpha-D-Man-(1->3)-beta-D-Man-(1->4)-beta-D-GlcNAc-(1->4)-alpha-D-GlcNAc-diphospho-di-trans,poly-cis-dolichol + GDP-alpha-D-mannose = an alpha-D-Man-(1->3)-[alpha-D-Man-(1->6)]-beta-D-Man-(1->4)-beta-D-GlcNAc-(1->4)-alpha-D-GlcNAc-diphospho-di-trans,poly-cis-dolichol + GDP + H(+) [RHEA:29519]
Member: GDP-Man:Man3GlcNAc2-PP-dolichol alpha-1,2-mannosyltransferase (EC 2.4.1.131). Genes: HXX76_014709 (A0A835SQL3)
  an alpha-D-Man-(1->3)-[alpha-D-Man-(1->6)]-beta-D-Man-(1->4)-beta-D-GlcNAc-(1->4)-alpha-D-GlcNAc-diphospho-di-trans,poly-cis-dolichol + 2 GDP-alpha-D-mannose = an alpha-D-Man-(1->2)-alpha-D-Man-(1->2)-alpha-D-Man-(1->3)-[alpha-D-Man-(1->6)]-beta-D-Man-(1->4)-beta-D-GlcNAc-(1->4)-alpha-D-GlcNAc-diphospho-di-trans,poly-cis-dolichol + 2 GDP + 2 H(+) [RHEA:29523]
Other members. Genes: HXX76_015456 (A0A835SAF5), HXX76_014236 (A0A835SQ83), HXX76_011625 (A0A835SRS2), HXX76_009461 (A0A835ST92), HXX76_007085 (A0A835TDF1), HXX76_004626 (A0A835TKA0), HXX76_006614 (A0A835W3V3), HXX76_005481 (A0A835W5A6), HXX76_001494 (A0A835WCJ6), HXX76_000090 (A0A835WDV9), HXX76_000275 (A0A835WDZ8)
